Pathway: translation pathway
Species: Canis lupus familiaris
Database: Rat Genome Database Pathway Ontology annotations
Description: The series of events governing the processes whereby mRNA is translated into a polypeptide chain. Post-translational modifications often accompany the formation of the final, mature protein. Translation involves initiation, elongation and termination steps and is dependent upon the availability of aminoacyl-tRNA and mature ribosomes.
Identifier: PW:0000101
Parent terms: is a pathway pertinent to DNA replication and repair, cell cycle, maintenance of genomic integrity, RNA and protein biosynthesis
Child terms with annotated genes: translation initiation pathway (33); translation elongation pathway (3); translation termination pathway (5); ribosome biogenesis pathway (135)
Evidence codes: ISO sequence orthology

Genes annotated directly (77):
- RPS12 (ribosomal protein S12): ISO PMID:23636399
- RPL21 (ribosomal protein L21): ISO PMID:23636399
- RPL9 (ribosomal protein L9): ISO PMID:23636399
- RPS17 (ribosomal protein S17): ISO PMID:23636399
- RPS13 (ribosomal protein S13): ISO PMID:23636399
- RPS15A (ribosomal protein S15a): ISO PMID:23636399
- RPLP2 (ribosomal protein lateral stalk subunit P2): ISO PMID:23636399
- RPL18A (ribosomal protein L18a): ISO PMID:23636399
- RPL7A (ribosomal protein L7a): ISO PMID:23636399
- RPL36 (ribosomal protein L36): ISO PMID:23636399
- RPS11 (ribosomal protein S11): ISO PMID:23636399
- RPS19 (ribosomal protein S19): ISO PMID:23636399
- RPL4 (ribosomal protein L4): ISO PMID:23636399
- RPL29 (ribosomal protein L29): ISO PMID:23636399
- RPL13A (ribosomal protein L13a): ISO PMID:23636399
- RPL8 (ribosomal protein L8): ISO PMID:23636399
- RPL26 (ribosomal protein L26): ISO PMID:23636399
- RPL39 (ribosomal protein L39): ISO PMID:23636399
- RPL37 (ribosomal protein L37): ISO PMID:23636399
- RPL38 (ribosomal protein L38): ISO PMID:23636399
- LOC102155800 (60S ribosomal protein L36a-like): ISO PMID:23636399
- RPL28 (ribosomal protein L28): ISO PMID:23636399
- RPL6 (ribosomal protein L6): ISO PMID:23636399
- RPL35A (ribosomal protein L35a): ISO PMID:23636399
- RPL7 (ribosomal protein L7): ISO PMID:23636399
- RPL14 (ribosomal protein L14): ISO PMID:23636399
- RPL10 (ribosomal protein L10): ISO PMID:23636399
- RPS15 (ribosomal protein S15): ISO PMID:23636399
- RPS29 (ribosomal protein S29): ISO PMID:23636399
- RPL18 (ribosomal protein L18): ISO PMID:23636399
- RPS16 (ribosomal protein S16): ISO PMID:23636399
- RPS18 (ribosomal protein S18): ISO PMID:23636399
- RPS25 (ribosomal protein S25): ISO PMID:23636399
- RPS23 (ribosomal protein S23): ISO PMID:23636399
- RPS20 (ribosomal protein S20): ISO PMID:23636399
- RPL13 (ribosomal protein L13): ISO PMID:23636399
- RPL23 (ribosomal protein L23): ISO PMID:23636399
- RPL15 (ribosomal protein L15): ISO PMID:23636399
- RPL5 (ribosomal protein L5): ISO PMID:23636399
- RPS26 (ribosomal protein S26): ISO PMID:23636399
- RPS2 (ribosomal protein S2): ISO PMID:23636399
- RPL27 (ribosomal protein L27): ISO PMID:23636399
- RPS27A (ribosomal protein S27a): ISO PMID:23636399
- RPL3 (ribosomal protein L3): ISO PMID:23636399
- RPL12 (ribosomal protein L12): ISO PMID:23636399
- RPS28 (ribosomal protein S28): ISO PMID:23636399
- RPS6 (ribosomal protein S6): ISO PMID:23636399
- RPL37A (ribosomal protein L37a): ISO PMID:23636399
- RPS10 (ribosomal protein S10): ISO PMID:23636399
- RPS4X (ribosomal protein S4 X-linked): ISO PMID:23636399
- RPS21 (ribosomal protein S21): ISO PMID:23636399
- RPSA (ribosomal protein SA): ISO PMID:23636399
- RPS8 (ribosomal protein S8): ISO PMID:23636399
- RPL22 (ribosomal protein L22): ISO PMID:23636399
- RPL10A (ribosomal protein L10a): ISO PMID:23636399
- LOC100687722 (ribosomal protein, large, P1 pseudogene): ISO PMID:23636399
- RPS3A (ribosomal protein S3A): ISO PMID:23636399
- RPL27A (ribosomal protein L27a): ISO PMID:23636399
- LOC100687228 (ribosomal protein L34 pseudogene): ISO PMID:23636399
- RPS24 (ribosomal protein S24): ISO PMID:23636399
- RPLP0 (ribosomal protein lateral stalk subunit P0): ISO PMID:23636399
- RPL19 (ribosomal protein L19): ISO PMID:23636399
- FAU (FAU ubiquitin like and ribosomal protein S30 fusion): ISO PMID:23636399
- RPS3 (ribosomal protein S3): ISO PMID:23636399
- RPS5 (ribosomal protein S5): ISO PMID:23636399
- RPL11 (ribosomal protein L11): ISO PMID:23636399
- RPL24 (ribosomal protein L24): ISO PMID:23636399
- RPL30 (ribosomal protein L30): ISO PMID:23636399
- RPL35 (ribosomal protein L35): ISO PMID:23636399
- RPL17 (ribosomal protein L17): ISO PMID:23636399
- RPS7 (ribosomal protein S7): ISO PMID:23636399
- RPS14 (ribosomal protein S14): ISO PMID:23636399
- UBA52 (ubiquitin A-52 residue ribosomal protein fusion product 1): ISO PMID:23636399
- RPL31 (ribosomal protein L31): ISO PMID:23636399
- RPS9 (ribosomal protein S9): ISO PMID:23636399
- LOC106558887 (60S ribosomal protein L23a): ISO PMID:23636399
- RPS27 (ribosomal protein S27): ISO PMID:23636399

Further genes annotated to more specific terms (99):
ABCE1, BMS1, BOP1, BYSL, C1D, CSNK1D, CSNK1E, DDX10, DDX18, DDX24, DDX56, DHX15, DHX29, DHX37, DIS3, DKC1, EEF1A1, EEF1B2, EEF2, EIF1, EIF1AX, EIF2B1, EIF2B2, EIF2B3, EIF2B4,
EIF2B5, EIF2S1, EIF2S2, EIF2S3, EIF3A, EIF3B, EIF3D, EIF3E, EIF3F, EIF3G, EIF3H, EIF3I, EIF3J, EIF3K, EIF3L, EIF3M, EIF4A1, EIF4A2, EIF4B, EIF4E, EIF4G1, EIF4G2, EIF4H, EIF5, EIF5B,
EIF6, ERI1, ETF1, EXOSC10, EXOSC5, FBL, FCF1, GAR1, GNL2, GSPT1, HBS1L, HEATR1, IMP3, IMP4, LTV1, MDN1, MPHOSPH10, MTREX, NHP2, NMD3, NOB1, NOL12, NOP10, NOP56, NOP58,
NUP214, NUP88, PABPC1, PALS2, PDCD11, PELO, PES1, PNO1, PRKCB, RACK1, RAN, RBM28, RCL1, RIOK1, RIOK2, RIOK3, RPS27L, RRP12, SNU13, UTP23, WDR3, XPO1, XPO5, XRN2
